# hydroflumethiazide pharmacodynamics pathway

Organism: Heterocephalus glaber
Source: Rat Genome Database Pathway Ontology annotations
Evidence codes: ISO sequence orthology

The pathway of hydroflumethiazide-target interaction and of the biochemical or physiological responses to drug. The drug reduces sodium reabsorption in the distal convoluted tubule of kidney nephron. Genetic variations can cause differences in the response of the organism to the drug.

Genes annotated directly: ISO from SMPDB (32):
Aqp1, Scnn1a, Atp1a3, Atp1b2, Slc3a2, LOC101713590, Slc7a6, Atp1a1, Slc14a2, Aqp3, Scnn1b, LOC101721060, Scnn1g, Slc1a1, Atp1b1, Slc12a1, Atp1b3, Slc12a3, Slc22a2, Scnn1d, Slc6a20, LOC101713642, Slc7a8, Slc38a4, Slc12a6,
Atp1b4, Aqp2, Slc3a1, Slc7a5, Fxyd2, Slc7a7, Slc22a6

Identifier: PW:0002379
Parent terms: is a hydroflumethiazide drug pathway
